One subsystem of Path2Models BMID000000142733, a genome-scale metabolic model of Thielavia heterothallica (strain ATCC 42464 / BCRC 31852 / DSM 1799): 18 reactions and 16 genes.
The model assigns no subsystems; reactions are grouped by the KEGG pathway of their KEGG reaction, so a group may be only a fragment of its pathway. Arrows are two-way because the pipeline did not curate directions.

1. Acetyl-CoA:acetyl-CoA C-acetyltransferase, EC 2.3.1.16, 2.3.1.9
   CoA + acetoacetyl-CoA(4-) ⇌ 2 acetyl-CoA(4-)  (intracellular)
   Genes: MYCTH_105847 or MYCTH_2298614

2. 3-Oxopropanoate:NAD+ oxidoreductase (decarboxylating, CoA-acetylating), EC 1.2.1.-, 1.2.1.18, 1.2.1.27
   CoA + 3-oxopropanoate + NAD(+) ⇌ NADH(2-) + CO(2) + acetyl-CoA(4-)  (intracellular)
   Genes: MYCTH_76126

3. 3-Oxopropanoate:NADP+ oxidoreductase (decarboxylating, CoA-acetylating), EC 1.2.1.-, 1.2.1.18
   CO(2) + acetyl-CoA(4-) + NADPH ⇌ CoA + 3-oxopropanoate + NADP(+)  (intracellular)
   Genes: MYCTH_76126

4. beta-alanine:2-oxoglutarate aminotransferase, EC 2.6.1.19, 2.6.1.55
   3-oxopropanoate + L-glutamate ⇌ beta-alanine zwitterion + 2-oxoglutarate  (intracellular)
   Genes: MYCTH_2304900

5. L-Alanine:3-oxopropanoate aminotransferase, EC 2.6.1.18
   3-oxopropanoate + L-alanine zwitterion ⇌ beta-alanine zwitterion + pyruvate  (intracellular)
   Genes: MYCTH_2304900

6. 3-oxopropanoate:NADP+ oxidoreductase (CoA-malonylating), EC 1.2.1.-, 1.2.1.18, 1.2.1.75
   H(+) + malonyl-CoA(5-) + NADPH ⇌ CoA + 3-oxopropanoate + NADP(+)  (intracellular)
   Genes: MYCTH_76126

7. Acetyl-CoA:carbon-dioxide ligase (ADP-forming), EC 6.4.1.2
   H(+) + malonyl-CoA(5-) + ADP + phosphate ⇌ acetyl-CoA(4-) + ATP + bicarbonate  (intracellular)
   Genes: MYCTH_2299715

8. (S)-Methylmalonate semialdehyde:NAD+ oxidoreductase (CoA-propanoylating), EC 1.2.1.27
   CoA + NAD(+) + (S)-methylmalonate semialdehyde ⇌ NADH(2-) + CO(2) + propionyl-CoA(4-)  (intracellular)
   Genes: MYCTH_76126

9. 3-Oxopropanoate:NAD+ oxidoreductase (decarboxylating, CoA-acetylating), EC 1.2.1.18
   H(+) + NADH(2-) + (R)-methylmalonyl-CoA(5-) ⇌ CoA + NAD(+) + (S)-methylmalonate semialdehyde  (intracellular)
   Genes: MYCTH_76126

10. 2-Hydroxybutyrate:NAD+ oxidoreductase, EC 1.1.1.27
   H(+) + NADH(2-) + 2-oxobutanoate ⇌ 2-hydroxybutyrate + NAD(+)  (intracellular)
   Genes: MYCTH_110317 or MYCTH_38939

11. Propionyladenylate:CoA propionyltransferase, EC 6.2.1.1, 6.2.1.17
   H(+) + AMP + propionyl-CoA(4-) ⇌ CoA + propanoyl-AMP(1-)  (intracellular)
   Genes: MYCTH_2300248 or MYCTH_2097501

12. ATP:propanoate adenylyltransferase, EC 2.8.3.1, 6.2.1.1, 6.2.1.17
   H(+) + ATP + propionate ⇌ diphosphate(3-) + propanoyl-AMP(1-)  (intracellular)
   Genes: MYCTH_2300248 or MYCTH_2097501

13. 3-Hydroxypropionyl-CoA hydro-lyase, EC 4.2.1.116, 4.2.1.17
   H2O + acryloyl-CoA(4-) ⇌ 3-hydroxypropanoyl-CoA(4-)  (intracellular)
   Genes: MYCTH_2303755

14. R03158, EC 3.1.2.4
   H(+) + CoA + 3-hydroxypropanoate ⇌ 3-hydroxypropanoyl-CoA(4-) + H2O  (intracellular)
   Genes: MYCTH_2302228

15. 2-Hydroxybutane-1,2,3-tricarboxylate hydro-lyase, EC 4.2.1.79
   (2R,3S)-2-methylcitrate ⇌ (Z)-but-2-ene-1,2,3-tricarboxylate + H2O  (intracellular)
   Genes: MYCTH_2297873

16. ATP:propanoate phosphotransferase, EC 2.7.2.1, 2.7.2.15
   ATP + propionate ⇌ propanoyl phosphate + ADP  (intracellular)
   Genes: MYCTH_77206

17. Succinate:CoA ligase (ADP-forming), EC 6.2.1.4, 6.2.1.5
   ADP + phosphate + succinyl-CoA(5-) ⇌ CoA + succinate(2-) + ATP  (intracellular)
   Genes: MYCTH_2296474 or MYCTH_2301810 or MYCTH_2312147

18. Succinate:CoA ligase (GDP-forming), EC 6.2.1.4
   H(+) + CoA + succinate(2-) + GTP ⇌ GDP(2-) + phosphate + succinyl-CoA(5-)  (intracellular)
   Genes: MYCTH_2296474 or MYCTH_2301810 or MYCTH_2312147

Genes: MYCTH_2296474, MYCTH_2301810, MYCTH_2312147, MYCTH_105847, MYCTH_2298614, MYCTH_76126, MYCTH_2303755, MYCTH_2302228, MYCTH_2304900, MYCTH_2299715, MYCTH_2297873, MYCTH_2300248, MYCTH_2097501, MYCTH_77206, MYCTH_110317, MYCTH_38939

Subsystem: Propanoate metabolism